EMBL GEMs Gordonia aichiensis NBRC 108223, a genome-scale metabolic model of Gordonia aichiensis NBRC 108223: subsystems with one or two reactions
The model file names no subsystems; reactions are grouped by the subsystem or pathway that their identifiers have in BiGG, VMH, KEGG or MetaCyc, so a group may be only a fragment of its pathway.

- CoA + 3-Oxoadipyl-CoA → Acetyl-CoA + Succinyl-CoA in the cytosol. 3-oxoadipyl-CoA thiolase (EC 2.3.1.174), encoded by WP_005172648.1.
Subsystem: Benzoate degradation

- 4-Aminobutanal + H2O + NADP+ → 4-Aminobutanoate + 2 H+ + NADPH in the cytosol. 4-Aminobutyraldehyde:NAD+ oxidoreductase (EC 1.2.1.3), encoded by WP_005175218.1.
Subsystem: Urea cycle and metabolism of amino groups

- N-Acetyl-D-glucosamine 6-phosphate ⇌ N-Acetyl-D-glucosamine 1-phosphate in the cytosol. Phosphoacetylglucosamine mutase (EC 5.4.2.3), encoded by WP_005174176.1.
Subsystem: Aminosugars metabolism

- ATP + Deoxycytidine → ADP + DCMP + H+ in the cytosol. Deoxycytidine kinase (EC 2.7.1.145, 2.7.1.213, 2.7.1.74), no gene assigned.
- 2 H2O + O2 + Urate → Allantoin + CO2 + Hydrogen peroxide in the cytosol. Uricase (EC 1.7.3.3), encoded by WP_005173961.1 or (WP_005171284.1 and WP_005173959.1 and WP_005173961.1 and WP_040517505.1).
Subsystem: Nucleotides and nucleic acids

- Adenosine + GTP → AMP + GDP + H+ in the cytosol. Adenosine kinase, encoded by WP_005176176.1.
- Adenosine + DGTP → AMP + DGDP + H+ in the cytosol. Adenosine kinase, encoded by WP_005176176.1.
Subsystem: Purine synthesis

- Acetamide [extracellular space] ⇌ Acetamide [cytosol]. Acetamide transport, extracellular, no gene assigned.
Subsystem: Transport of unknown mechanism

- 5-amino-1-(5-phospho-D-ribosyl)imidazole + 2 H+ → 4-Amino-5-hydroxymethyl-2-methylpyrimidine + Glycolaldehyde + Phosphate in the cytosol. 4 amino 5 hydroxymethyl 2 methylpyrimidine synthetase, encoded by WP_005171828.1.
Subsystem: Thiamine metabolism

- 5-amino-1-(5-phospho-D-ribosyl)imidazole + CO2 ⇌ 5-amino-1-(5-phospho-D-ribosyl)imidazole-4-carboxylate + H+ in the cytosol. Phosphoribosylaminoimidazole carboxylase (EC 4.1.1.21), encoded by WP_005173926.1 and WP_083859042.1.
Subsystem: IMP Biosynthesis

- D-Glyceraldehyde + H+ + NADPH → Glycerol + NADP+ in the cytosol. Alcohol dehydrogenase  glycerol  NADP (EC 1.1.1.72), encoded by WP_005172324.1.
- D-Glyceraldehyde + H2O + NAD+ → (R)-Glycerate + 2 H+ + NADH in the cytosol. D-Glyceraldehyde dehydrogenase (EC 1.2.1.3), encoded by WP_005170063.1 or WP_005175218.1.
Subsystem: Glycerolipid metabolism

- H2O + Acetamide → Acetate + Ammonium in the cytosol. Amidase (EC 3.5.1.4), encoded by WP_005172843.1 or WP_005180536.1.
- Choline + NAD+ → Betaine aldehyde + H+ + NADH in the cytosol. Choline dehydrogenase (EC 1.1.1.1), encoded by WP_005169213.1 or WP_005174300.1 or WP_005175268.1.
Subsystem: Other Amino Acid Metabolism

- 2-Demethylmenaquinone 8 + S-Adenosyl-L-methionine + H+ → S-Adenosyl-L-homocysteine + Menaquinol 8 in the cytosol. S-adenosylmethione:2-demthylmenaquinone methyltransferase (menaquinone 8), encoded by WP_040517626.1.
Subsystem: Ubiquinone Biosynthesis

- Chorismate + Ammonium → Anthranilate + H+ + H2O + Pyruvate in the cytosol. Anthranilate synthase 2 (EC 4.1.3.27), no gene assigned.
Subsystem: Phenylalanine, tyrosine and tryptophan biosynthesis

- Betaine aldehyde + H2O + NAD+ → Glycine betaine + 2 H+ + NADH in the cytosol. Betaine-aldehyde dehydrogenase (EC 1.2.1.8), encoded by WP_005168983.1 or WP_005175263.1 or WP_005175763.1.
- Glycine + H+ + Lipoylprotein → CO2 + S Aminomethyldihydrolipoylprotein in the cytosol. Glycine-cleavage complex (EC 1.4.4.2), encoded by WP_005176953.1.
Subsystem: Glycine, serine and threonine metabolism

- Betaine aldehyde + H2O + NADP+ → Glycine betaine + 2 H+ + NADPH in the cytosol. Betaine-aldehyde dehydrogenase (EC 1.2.1.8), encoded by WP_005168983.1 or WP_005175263.1 or WP_005175763.1.
- H2O + Choline sulfate → Choline + H+ + Sulfate in the cytosol. CHOLINE-SULFATASE-RXN (EC 3.1.6.6), encoded by WP_005169165.1.
Subsystem: Alternate Carbon and Nitrogen source, Amines and Polyamines Metabolism

- NAD+ + R R 2 3 Butanediol ⇌ H+ + NADH + R Acetoin in the cytosol. R R  butanediol dehydrogenase (EC 1.1.1.4), encoded by WP_005170593.1.
- CO2 + H2O ⇌ H+ + Bicarbonate in the cytosol. HCO3 equilibration reaction (EC 4.2.1.1), encoded by WP_005169333.1 or WP_005177970.1 (can also be spontaneous).
Subsystem: Butanoate metabolism

- 2 H2O + Cellulose (n=6 repeating units) → 3 Cellobiose in the cytosol. Celluase, no gene assigned.
Subsystem: Cellulose Metabolism

- Dihydroneopterin → Glycolaldehyde + 2 Amino 4 hydroxy 6 hydroxymethyl 7 8 dihydropteridine in the cytosol. Dihydroneopterin aldolase, no gene assigned.
Subsystem: Folate biosynthesis

- (S)-Dihydroorotate + Menaquinone 6 ⇌ Orotate + Menaquinol 6 in the cytosol. DHORD3 (EC 1.3.3.1), encoded by WP_005173538.1.
Subsystem: UTP/CTP de novo Synthesis

- CoA + 2 H2O + 1,2-Dihydroxy-1,2-dihydrophenylacetyl-CoA → (3S)-3-Hydroxyadipyl-CoA + Acetyl-CoA + H+ + H2 in the cytosol. 1,2-Dihydroxy-1,2-dihydrophenylacetyl-CoA Hydratase/Isomerase/Ketothiolase complex, encoded by (WP_005172648.1 and WP_005178906.1 and WP_085950637.1) or (WP_005174990.1 and WP_005178906.1 and WP_085950637.1).
Subsystem: Phenylacetyl-CoA pathway

- GTP + 3 H2O → Formate + 2 H+ + Diphosphate + 2 5 Diamino 6 hydroxy 4 5 phosphoribosylamino pyrimidine in the cytosol. GTP cyclohydrolase II, encoded by WP_005177050.1 or WP_040518128.1.
- H+ + H2O + 2 5 Diamino 6 hydroxy 4 5 phosphoribosylamino pyrimidine → 5-Amino-6-(5'-phosphoribosylamino)uracil + Ammonium in the cytosol. Diaminohydroxyphosphoribosylaminopyrimidine deaminase, encoded by WP_005173258.1.
Subsystem: Riboflavin metabolism

- 3 H+ + Malonyl-[acyl-carrier protein] + 2 NADPH + Octadecanoyl-ACP (n-C18:0ACP) → Acyl carrier protein + CO2 + H2O + 2 NADP+ + Eicosanoyl-ACP (n-C20:0) in the cytosol. Fatty acid biosynthesis (n-C20:0), no gene assigned.
Subsystem: Fatty acid synthesis

- D-Fructose 1-phosphate ⇌ Dihydroxyacetone phosphate + D-Glyceraldehyde in the cytosol. D Fructose 1 phosphate D glyceraldehyde 3 phosphate lyase (EC 4.1.2.13), encoded by WP_040517841.1.
- GTP + H+ + D-Mannose 1-phosphate → GDP-D-mannose + Diphosphate in the cytosol. Mannose 1 phosphate guanylyltransferase (EC 2.7.7.13), encoded by WP_005173913.1.
Subsystem: Fructose and mannose metabolism

- H+ + NADP+ + 2 Reduced ferredoxin ⇌ NADPH + 2 Oxidized ferredoxin in the cytosol. Ferredoxin---NADP+ reductase (EC 1.18.1.2), no gene assigned.
- H+ + NADPH + 0.5 O2 → H2O + NADP+ in the cytosol. Mehler reaction (EC 1.6.3.2), encoded by WP_005169209.1.
Subsystem: Photosynthesis

- 5,6,7,8-Tetrahydrofolate + S Aminomethyldihydrolipoylprotein → 5,10-Methylenetetrahydrofolate + Ammonium + Dihydrolipolprotein in the cytosol. Glycine cleavage complex (EC 2.1.2.10), encoded by WP_005175257.1 or WP_005176157.1.
Subsystem: One carbon pool by folate

- H2O + Tryptophanyl-beta-D-glucuronide → D-Glucuronate + H+ + L-Tryptophan in the cytosol. Beta-glucuronidase (tryptophanyl), no gene assigned.
- L-Tryptophan + UDP-D-glucuronate ⇌ UDP + Tryptophanyl-beta-D-glucuronide in the cytosol. Glucuronosyltransferase (tryptophanyl), no gene assigned.
Subsystem: Galactose metabolism

- 3 H2O + Beta-1,3/1,4-glucan (Barley, n=4, Glc beta1->3,4 Glc) → 4 D-Glucose in the cytosol. Glucan hydrolysis by beta-1,4- and beta-1,3 glucosidase, encoded by WP_005175785.1 or WP_005180585.1.
- 5 H2O + Beta-1,3/1,4-glucan (Barley, n=6, Glc beta1->3,4 Glc) → 6 D-Glucose in the cytosol. Glucan hydrolysis by beta-1,4- and beta-1,3 glucosidase, encoded by WP_005175785.1 or WP_005180585.1.
Subsystem: Glucan Metabolism

- Glycolate + O2 → Glyoxylate + Hydrogen peroxide in the cytosol. Glycolate oxidase (EC 1.1.3.15), encoded by WP_005169069.1 or WP_040519045.1.
- Glyoxylate + H2O + NAD+ → 2 H+ + NADH + Oxalate in the cytosol. Glyoxylate oxidase, encoded by WP_005170063.1 or WP_005175218.1.
Subsystem: Glyoxylate and dicarboxylate metabolism

- ATP + (R)-Glycerate → 3-Phospho-D-glycerate + ADP + H+ in the cytosol. Glycerate kinase (EC 2.7.1.31), encoded by WP_005176170.1.
- ATP + CoA + Oxalate → AMP + Oxalyl-CoA + Diphosphate in the cytosol. OXACOAL (EC 6.2.1.8), no gene assigned.
Subsystem: Glyoxylate Metabolism

- 2 Reduced glutathione + Hydrogen peroxide → Oxidized glutathione + 2 H2O in the cytosol. Glutathione peridoxase (EC 1.11.1.9), encoded by WP_040517286.1 or WP_040517954.1.
- Reduced glutathione + H2O → Cys-Gly + L-Glutamate in the cytosol. Glutathione hydralase (periplasmic) (EC 3.4.19, 3.4.19.13), no gene assigned.
Subsystem: Glutathione metabolism

- Isocitrate + NAD+ ⇌ 2-Oxoglutarate + CO2 + NADH in the cytosol. Isocitrate dehydrogenase (NAD) (EC 1.1.1.41), encoded by WP_085950635.1.
Subsystem: Citrate cycle (TCA cycle)

- H+ [extracellular space] + Isocitrate [extracellular space] ⇌ H+ [cytosol] + Isocitrate [cytosol]. Isocitrate transport inout via proton symport, encoded by WP_005178208.1.
Subsystem: ICIT transport

- Potassium [cytosol] + H+ [extracellular space] → H+ [cytosol] + Potassium [extracellular space]. Potassium transport out via proton antiport, encoded by WP_005171874.1 or WP_005171882.1 or WP_005171886.1 or WP_005171887.1.
Subsystem: Channel-type facilitator

- H2O + Laminaribiose → 2 D-Glucose in the cytosol. Laminaribiase, encoded by WP_005180585.1.
- 14 H2O + Laminarin (n=30 repeat units, beta -1,3 glc) → 15 Laminaribiose in the extracellular space. Laminarinase (extracellular), encoded by WP_005175785.1.
Subsystem: Laminarine Metabolism

- H2O + Mannotriose (beta-1,4) → D-Mannose + Mannobiose (beta-1,4) in the cytosol. Mannase, encoded by WP_005169572.1.
- H2O + Mannobiose (beta-1,4) → 2 D-Mannose in the cytosol. Mannase, encoded by WP_005169572.1.
Subsystem: Mannan Metabolism

- D-Glucose 6-phosphate → 1D-myo-Inositol 1-phosphate in the cytosol. Myo Inositol 1 phosphate synthase (EC 5.5.1.4), encoded by WP_005177161.1 or WP_005180089.1.
Subsystem: Inositol phosphate metabolism

- CoA + NAD+ + Propanal ⇌ H+ + NADH + Propanoyl-CoA in the cytosol. Methylmalonate-semialdehyde dehydrogenase (propanol) (EC 1.2.1.87), encoded by WP_005169852.1.
Subsystem: 1 2 Propanediol Catabolism

- CoA + Malonate semialdehyde + NAD+ → Acetyl-CoA + CO2 + NADH in the cytosol. Methylmalonate-semialdehyde dehydrogenase (malonic semialdehyde) (EC 1.2.1.27), encoded by WP_005169852.1 or WP_005175631.1.
Subsystem: Inositol Metabolism

- Maltoheptaose → Maltooligosyltrehalose in the cytosol. MOTS, encoded by WP_005176436.1.
- H2O + Maltooligosyltrehalose → Maltopentaose + Trehalose in the cytosol. MOTH, encoded by WP_005176416.1.
Subsystem: Sugar Metabolism

- ATP + Deamino-NAD+ + L-Glutamine + H2O → AMP + L-Glutamate + H+ + NAD+ + Diphosphate in the cytosol. Nicotinate-mononucleotide adenylyltransferase (EC 6.3.5.1), encoded by WP_040517848.1.
- H2O + NMN → Phosphate + N Ribosylnicotinamide C11H15N2O5 in the cytosol. Nicotinamide ribonucleotide phosphohydrolase (EC 3.1.3.5), no gene assigned.
Subsystem: NAD Metabolism

- H+ + Nicotinate + 5-Phospho-alpha-D-ribose 1-diphosphate → Nicotinate D-ribonucleotide + Diphosphate in the cytosol. NAPRTase (EC 2.4.2.11), encoded by WP_005177796.1.
Subsystem: Nicotinate and nicotinamide metabolism

- ATP + IDP → ADP + ITP in the cytosol. Nucleoside diphosphate kinase  ATPIDP (EC 2.7.4.6), encoded by WP_040518936.1.
Subsystem: Purine metabolism

- H+ + Ammonia ⇌ Ammonium in the cytosol. Ammomnium proton dissociation, spontaneous (no gene).
Subsystem: Other

- ATP + H2O → ADP + H+ + Phosphate in the cytosol. Nucleoside-triphosphatase (ATP) (EC 3.6.4.9), encoded by WP_005170607.1 or WP_005171895.1 or WP_005177578.1.
- ATP + H2O → ADP + H+ + Phosphate in the cytosol. ATP maintenance requirement (EC 3.6.1.15, 3.6.1.3, 3.6.1.5), spontaneous (no gene).
Subsystem: Biomass and maintenance functions

- Nitrate + Reduced thioredoxin → H2O + Nitrite + Oxidized thioredoxin in the cytosol. NTRARz, encoded by WP_005172956.1.
Subsystem: Nitrite metabolism

- 2-Oxoglutarate + L Ornithine → L-Glutamate + L-Glutamate 5-semialdehyde in the cytosol. Ornithine transaminase (EC 2.6.1.13), encoded by WP_005174931.1.
- H2O + S-Ribosyl-L-homocysteine → L-Homocysteine + D-Ribose in the cytosol. 5 deoxyribos 5 ylhomocysteinase (EC 4.4.1.21), no gene assigned.
Subsystem: Amino acids and related molecules

- H+ + Pyruvate + Lipoamide → CO2 + S-Acetyldihydrolipoamide in the cytosol. Pyruvate dehydrogenase (lipoamide) (EC 1.2.4.1), encoded by WP_040517795.1.
- CoA + S-Acetyldihydrolipoamide ⇌ Acetyl-CoA + Dihydrolipoamide in the cytosol. Pyruvate dehydrogenase (dihydrolipoamide) reversible (EC 2.3.1.12), no gene assigned.
Subsystem: Gluconeogenesis

- H2 + O2 + Phenylacetyl-CoA → 1,2-Dihydroxy-1,2-dihydrophenylacetyl-CoA in the cytosol. Phenylacetyl-CoA oxygenase/reductase, encoded by WP_005178883.1 and WP_005178886.1 and WP_005178890.1 and WP_005178893.1 and WP_040519272.1.
Subsystem: Phenylalanine metabolism

- ATP + Diphosphate → ADP + Inorganic triphosphate in the cytosol. Polyphosphate kinase, encoded by WP_005172069.1 or WP_005180410.1.
- ATP + Phosphate → ADP + Diphosphate in the cytosol. Polyphosphate kinase, encoded by WP_005172069.1.
Subsystem: Respiration

- D-4'-Phosphopantothenate + ATP + L-Cysteine → N-((R)-4-Phosphopantothenoyl)-L-cysteine + AMP + H+ + Diphosphate in the cytosol. 4'-Phosphopantothenate:L-cysteine ligase (EC 6.3.2.5), encoded by WP_005173243.1.
Subsystem: CoA Biosynthesis

- O2 + Pyridoxine → Hydrogen peroxide + Pyridoxal in the cytosol. Pyridoxine oxidase (EC 1.4.3.5), encoded by WP_005174356.1.
Subsystem: Vitamin B6 metabolism

- 2 Hydrogen peroxide + Pyridoxamine → 2 H2O + Ammonium + 0.5 O2 + Pyridoxal in the cytosol. Pyridoxal oxidase (EC 1.4.3.5), encoded by WP_005174356.1.
Subsystem: Pyridoxine Metabolism

- ATP + H+ + Sulfate → Adenosine 5'-phosphosulfate + Diphosphate in the cytosol. Sulfate adenylyltransferase (EC 2.7.7.4), encoded by WP_005175578.1 and WP_040518716.1.
Subsystem: Nucleotides

- Isochorismate + Succinic semialdehyde → 2-Succinyl-6-hydroxy-2,4-cyclohexadiene-1-carboxylate + Pyruvate in the cytosol. SHCHCS, encoded by WP_040517463.1.
- Fe2+ + Sirohydrochlorin 2 → 2 H+ + Siroheme in the cytosol. SHCHF2, encoded by WP_005176808.1.
Subsystem: Cofactor Metabolism

- H+ + NADPH + Succinyl-CoA ⇌ CoA + NADP+ + Succinic semialdehyde in the cytosol. Succinyl-coA reductase (NADPH) (EC 1.2.1.76), encoded by WP_005169067.1.
Subsystem: Oxidoreduction of electron transfer metabolites

- Hydrogen peroxide + Reduced thioredoxin → 2 H2O + Oxidized thioredoxin in the cytosol. Hydrogen peroxide reductase (thioredoxin) (EC 1.11.1.16), encoded by WP_040517954.1 or (WP_005176036.1 and WP_005177713.1) or (WP_005177713.1 and WP_005177811.1) or (WP_005177713.1 and WP_005180066.1).
Subsystem: Cofactor and Prosthetic Group Metabolism

- 2-Oxoglutarate + L-Tryptophan ⇌ L-Glutamate + Indolepyruvate in the cytosol. Tryptophan transaminase (EC 2.6.1.27), encoded by WP_005175624.1 or WP_040517352.1.
Subsystem: Tryptophan metabolism

- 2 H+ + H2O + Urea → CO2 + 2 Ammonium in the cytosol. Urease (EC 3.5.1.5), encoded by WP_005176994.1 and WP_005176995.1 and WP_040518977.1.
Subsystem: UREA CYCLE

- 2 H2O + Xylotriose ⇌ 3 D-Xylose in the cytosol. Exo-xylosidase, encoded by WP_005180585.1.
- H2O + Xylobiose ⇌ 2 D-Xylose in the cytosol. Exo-xylosidase, encoded by WP_005180585.1.
Subsystem: Xylan Metabolism